Organism: Mus musculus (translated from human by orthology)
Evidence: text mining, prediction, high-throughput screens or automatic expansion of pathway diagrams; not curated as such by hand

Text-mined or predicted regulation:
Atf6 (Cyclic AMP-dependent transcription factor ATF-6 alpha) induces transcription of [this gene product] [ExTRI; PMID 20160352]
Transcription factors without a cited paper, each regulates transcription of [this gene product]: Cebpa, E2f4, Egr1, Esr1, Ets1, Fos, Foxa1, Gata2, Gata3, Hnf4a, Mitf, Tal1, Tfap2c, Tp53 [PAZAR, DoRothEA confidence D]; Ctcf [PAZAR, ReMap, DoRothEA confidence B]; Klf6 [HOCOMOCO, ReMap, DoRothEA confidence C]; Tfap4 [ReMap, DoRothEA confidence D]

Target: Wfs1
Identifier: P56695
Protein name: Wolframin